Organism: Paracoccus aminophilus JCM 7686. Proteins placed by automatic annotation (unreviewed entries).

Sub-pathway: 7,8-dihydroneopterin triphosphate from GTP
Step 1 of 1: GTP cyclohydrolase I (EC 3.5.4.16). Genes: folE2 (JCM7686_0942, S5YS68)
  GTP + H2O = 7,8-dihydroneopterin 3'-triphosphate + formate + H(+) [RHEA:17473]

Pathway: 7,8-dihydroneopterin triphosphate biosynthesis (cofactor biosynthesis) in Paracoccus aminophilus JCM 7686.
